Organism: Actinidia chinensis
Source: MapMan bin assignment (PLAZA 5.0)

Genes assigned to this bin (2):
- Actinidia00620
- Actinidia20510

MapMan bin: Cell cycle organisation > DNA replication > initiation > CDC45-recruitment factor (MCM10)
Identifier: 13.2.2.3
Parent bin: Cell cycle organisation > DNA replication > initiation
